Organism: Secale cereale. Proteins placed by automatic annotation (unreviewed entries).

Sub-pathway: L-tryptophan from chorismate
Step 5 of 5: tryptophan synthase (EC 4.2.1.20). Genes: I0B5S8, K4JEK0, BX1 (S6G367)
  (1S,2R)-1-C-(indol-3-yl)glycerol 3-phosphate + L-serine = D-glyceraldehyde 3-phosphate + L-tryptophan + H2O [RHEA:10532]

Not placed at a step:
Other members. Genes: ASA1 (H2E287)

Pathway: L-tryptophan biosynthesis (amino-acid biosynthesis) in Secale cereale.
